Organism: Sunxiuqinia dokdonensis. Proteins placed by automatic annotation (unreviewed entries).

Sub-pathway: CMP-3-deoxy-D-manno-octulosonate from 3-deoxy-D-manno-octulosonate and CTP
Step 1 of 1: 3-deoxy-manno-octulosonate cytidylyltransferase (EC 2.7.7.38). Genes: kdsB (NC99_16520, A0A0L8VBI1)
  3-deoxy-alpha-D-manno-oct-2-ulosonate + CTP = CMP-3-deoxy-beta-D-manno-octulosonate + diphosphate [RHEA:23448]

Pathway: CMP-3-deoxy-D-manno-octulosonate biosynthesis (nucleotide-sugar biosynthesis) in Sunxiuqinia dokdonensis.
